Organism: Erigeron canadensis
Source: MapMan bin assignment (PLAZA 5.0)

Subunit beta (3):
ECA074G0011, ECA077G0003, ECA054G0001

Subunit gamma (2):
ECA247G2754, ECA236G1957

Subunit epsilon (3):
ECA054G0001, ECA074G0011, ECA077G0003

MapMan bin: Photosynthesis > photophosphorylation > ATP synthase complex > peripheral CF1 subcomplex
Identifier: 1.1.9.2
Parent bin: Photosynthesis > photophosphorylation > ATP synthase complex
Child terms with annotated genes: Photosynthesis > photophosphorylation > ATP synthase complex > peripheral CF1 subcomplex > subunit beta (3); Photosynthesis > photophosphorylation > ATP synthase complex > peripheral CF1 subcomplex > subunit gamma (2); Photosynthesis > photophosphorylation > ATP synthase complex > peripheral CF1 subcomplex > subunit epsilon (3)
